Organism: Gordonia polyisoprenivorans VH2. Proteins placed by automatic annotation (unreviewed entries).

Member: purine-nucleoside phosphorylase (EC 2.4.2.1). Genes: punA (GPOL_c16760, H6MUC9)
  a purine 2'-deoxy-D-ribonucleoside + phosphate = a purine nucleobase + 2-deoxy-alpha-D-ribose 1-phosphate [RHEA:36431]

Pathway: purine nucleoside salvage (purine metabolism) in Gordonia polyisoprenivorans VH2.
